# Quorum sensing - Methanococcoides burtonii
KEGG pathway mbu02024
Organism: Methanococcoides burtonii (Prokaryotes > Archaea > Methanobacteriota > Methanococcoides)
Derived from the reference map by orthology, which does not show that the pathway is active here.
Class: Cellular Processes > Cellular community - prokaryotes

Genes:
trpE (Mbur_2365): Anthranilate synthase component 1 [K01657; EC 4.1.3.27]
trpG (Mbur_2366): Anthranilate synthase component II [K01658; EC 4.1.3.27]
Mbur_0024: Preprotein translocase SecY subunit [K03076]
Mbur_0110: signal recognition docking protein FtsY [K03110]
Mbur_0141: signal recognition particle SRP54 [K03106; EC 3.6.5.4]
